L-isoleucine biosynthesis in Nocardioides thalensis

Class: Amino-acid biosynthesis. Proteins placed by automatic annotation (unreviewed entries).

Sub-pathway: 2-oxobutanoate from L-threonine
Step 1 of 1: threonine ammonia-lyase (EC 4.3.1.19). Genes: ilvA (HNR19_003717, A0A853C708)
  L-threonine = 2-oxobutanoate + NH4(+) [RHEA:22108]

Sub-pathway: 2-oxobutanoate from pyruvate
Step 1 of 3: (R)-citramalate synthase (EC 2.3.3.21). Genes: HNR19_001397 (A0A853BZX6)
  pyruvate + acetyl-CoA + H2O = (3R)-citramalate + CoA + H(+) [RHEA:19045]

Sub-pathway: L-isoleucine from 2-oxobutanoate
Step 1 of 4: acetolactate synthase (EC 2.2.1.6). Genes: HNR19_001355 (A0A853C0H7), HNR19_001354 (A0A853C0V3)
  2 pyruvate + H(+) = (2S)-2-acetolactate + CO2 [RHEA:25249]
Step 2 of 4: ketol-acid reductoisomerase (NADP(+)) (EC 1.1.1.86); ketol-acid reductoisomerase [NAD(P)(+)] (EC 1.1.1.383). Genes: ilvC (HNR19_001356, A0A853C240)
  (2R)-2,3-dihydroxy-3-methylbutanoate + NADP(+) = (2S)-2-acetolactate + NADPH + H(+) [RHEA:22068]
  (2R,3R)-2,3-dihydroxy-3-methylpentanoate + NADP(+) = (S)-2-ethyl-2-hydroxy-3-oxobutanoate + NADPH + H(+) [RHEA:13493]
Step 3 of 4: dihydroxy-acid dehydratase (EC 4.2.1.9). Genes: ilvD (HNR19_001345, A0A853C0G4)
  (2R)-2,3-dihydroxy-3-methylbutanoate = 3-methyl-2-oxobutanoate + H2O [RHEA:24809]
  (2R,3R)-2,3-dihydroxy-3-methylpentanoate = (S)-3-methyl-2-oxopentanoate + H2O [RHEA:27694]
Step 4 of 4: branched-chain-amino-acid transaminase (EC 2.6.1.42). Genes: HNR19_001389 (A0A853C0G8)
  L-valine + 2-oxoglutarate = 3-methyl-2-oxobutanoate + L-glutamate [RHEA:24813]
  L-leucine + 2-oxoglutarate = 4-methyl-2-oxopentanoate + L-glutamate [RHEA:18321]
  L-isoleucine + 2-oxoglutarate = (S)-3-methyl-2-oxopentanoate + L-glutamate [RHEA:24801]
